AMP biosynthesis via de novo pathway in Thauera humireducens

Class: Purine metabolism. Proteins placed by automatic annotation (unreviewed entries).

Sub-pathway: AMP from IMP
Step 1 of 2: adenylosuccinate synthase (EC 6.3.4.4). Genes: purA (AC731_018880, A0A127KA30)
  IMP + L-aspartate + GTP = N(6)-(1,2-dicarboxyethyl)-AMP + GDP + phosphate + 2 H(+) [RHEA:15753]
Step 2 of 2: adenylosuccinate lyase (EC 4.3.2.2). Genes: AC731_018630 (A0A127KA13)
  N(6)-(1,2-dicarboxyethyl)-AMP = fumarate + AMP [RHEA:16853]
  (2S)-2-[5-amino-1-(5-phospho-beta-D-ribosyl)imidazole-4-carboxamido]succinate = 5-amino-1-(5-phospho-beta-D-ribosyl)imidazole-4-carboxamide + fumarate [RHEA:23920]
